Organism: Arabidopsis thaliana
Source: MapMan bin assignment (MapMan store resource 532)

Genes assigned to this bin (1):
- AT5G19950 (tudor domain protein (DUF1767))

MapMan bin: Chromatin organisation > post-translational histone modification > histone methylation > arginine methylation > TDRD3-TOP3B methyl-arginine reader complex > reader component TDRD3
Identifier: 12.3.1.2.3.1
Parent bin: Chromatin organisation > post-translational histone modification > histone methylation > arginine methylation > TDRD3-TOP3B methyl-arginine reader complex
